A KEGG organism pathway
Organism: Kaistella sp. 97-N-M2 (Prokaryotes > Bacteria > Bacteroidota > Kaistella)
Derived from the reference map by orthology, which does not show that the pathway is active here.
Only part of this genome's gene assignments is listed here.

[Reactions]
- D-Glucuronate <=> D-Fructuronate (R01482, EC 5.3.1.12). Catalysed by glucuronate isomerase: uxaC (L0B70_08925).
- D-Galacturonate <=> D-Tagaturonate (R01983, EC 5.3.1.12). Catalysed by glucuronate isomerase: uxaC.
- 5-Dehydro-4-deoxy-D-glucuronate <=> (4S)-4,6-Dihydroxy-2,5-dioxohexanoate (R04383, EC 5.3.1.17). Catalysed by 4-deoxy-L-threo-5-hexosulose-uronate ketol-isomerase: kduI (L0B70_08915).
- D-Ribulose 5-phosphate <=> D-Xylulose 5-phosphate (R01529, EC 5.1.3.1). Catalysed by ribulose-phosphate 3-epimerase: rpe (L0B70_12975).

The pathway described above: Pentose and glucuronate interconversions - Kaistella sp. 97-N-M2
KEGG pathway kaq00040
Class: Metabolism > Carbohydrate metabolism
